Phosphatidylglycerol biosynthesis in Companilactobacillus zhachilii

Class: Phospholipid metabolism. Proteins placed by automatic annotation (unreviewed entries).

Sub-pathway: phosphatidylglycerol from CDP-diacylglycerol
Step 1 of 2: CDP-diacylglycerol--glycerol-3-phosphate 1-phosphatidyltransferase (EC 2.7.8.5). Genes: pgsA (D1B17_09050, A0A386PRW2)
  a CDP-1,2-diacyl-sn-glycerol + sn-glycerol 3-phosphate = a 1,2-diacyl-sn-glycero-3-phospho-(1'-sn-glycero-3'-phosphate) + CMP + H(+) [RHEA:12593]
